L-lysine degradation via saccharopine pathway in Tepidicaulis marinus

Class: Amino-acid degradation. Proteins placed by automatic annotation (unreviewed entries).

Sub-pathway: glutaryl-CoA from L-lysine
Step 6 of 6: dihydrolipoyllysine-residue succinyltransferase (EC 2.3.1.61). Genes: M2A_0802 (A0A081B8D5)
  N(6)-[(R)-dihydrolipoyl]-L-lysyl-[protein] + succinyl-CoA = N(6)-[(R)-S(8)-succinyldihydrolipoyl]-L-lysyl-[protein] + CoA [RHEA:15213]
